Pyridoxine 5'-phosphate biosynthesis in Rhodovulum marinum

Class: Cofactor biosynthesis. Proteins placed by automatic annotation (unreviewed entries).

Sub-pathway: pyridoxine 5'-phosphate from D-erythrose 4-phosphate
Step 4 of 5: 4-hydroxythreonine-4-phosphate dehydrogenase (EC 1.1.1.262). Genes: pdxA (EV662_103192, A0A4R2Q6G6)
  4-(phosphooxy)-L-threonine + NAD(+) = 3-amino-2-oxopropyl phosphate + CO2 + NADH [RHEA:32275]
Step 5 of 5: pyridoxine 5'-phosphate synthase (EC 2.6.99.2). Genes: pdxJ (EV662_107154, A0A4R2PWM4)
  3-amino-2-oxopropyl phosphate + 1-deoxy-D-xylulose 5-phosphate = pyridoxine 5'-phosphate + phosphate + 2 H2O + H(+) [RHEA:15265]
